# RNA biosynthesis > transcriptional regulation > transcription factor (C3H-ZF)

Organism: Oryza sativa Kitaake
Source: MapMan bin assignment (PLAZA 5.0)

Genes assigned to this bin (34):
OsKitaake01g215500, OsKitaake12g022200, OsKitaake12g016900, OsKitaake08g018800, OsKitaake02g073600, OsKitaake08g023400, OsKitaake03g037100, OsKitaake02g364300, OsKitaake01g448000, OsKitaake04g297200, OsKitaake09g072700, OsKitaake01g259300, OsKitaake02g286100, OsKitaake08g039600, OsKitaake07g207000, OsKitaake03g164800, OsKitaake05g273700, OsKitaake02g048800, OsKitaake06g256900, OsKitaake12g094900, OsKitaake07g276300, OsKitaake06g215700, OsKitaake01g242900, OsKitaake01g110000, OsKitaake11g013700,
OsKitaake01g063500, OsKitaake01g109500, OsKitaake04g002000, OsKitaake03g164900, OsKitaake05g199900, OsKitaake11g130700, OsKitaake01g390500, OsKitaake04g299500, OsKitaake12g103700

Identifier: 15.5.16
Parent bin: RNA biosynthesis > transcriptional regulation
